Organism: Trichococcus pasteurii. Proteins placed by automatic annotation (unreviewed entries).

Sub-pathway: 2-oxobutanoate from L-threonine
Step 1 of 1: threonine ammonia-lyase (EC 4.3.1.19). Genes: ilvA (TPAS_260, A0A1W1IC28)
  L-threonine = 2-oxobutanoate + NH4(+) [RHEA:22108]

Sub-pathway: L-isoleucine from 2-oxobutanoate
Step 1 of 4: acetolactate synthase (EC 2.2.1.6). Genes: TPAS_258 (A0A1W1IC61), TPAS_257 (A0A1W1IC73)
  2 pyruvate + H(+) = (2S)-2-acetolactate + CO2 [RHEA:25249]
Step 2 of 4: ketol-acid reductoisomerase (NADP(+)) (EC 1.1.1.86); ketol-acid reductoisomerase [NAD(P)(+)] (EC 1.1.1.383). Genes: ilvC (TPAS_259, A0A1W1IC07)
  (2R)-2,3-dihydroxy-3-methylbutanoate + NADP(+) = (2S)-2-acetolactate + NADPH + H(+) [RHEA:22068]
  (2R,3R)-2,3-dihydroxy-3-methylpentanoate + NADP(+) = (S)-2-ethyl-2-hydroxy-3-oxobutanoate + NADPH + H(+) [RHEA:13493]
Step 3 of 4: dihydroxy-acid dehydratase (EC 4.2.1.9). Genes: ilvD (TPAS_717, A0A1W1IDD4)
  (2R)-2,3-dihydroxy-3-methylbutanoate = 3-methyl-2-oxobutanoate + H2O [RHEA:24809]
  (2R,3R)-2,3-dihydroxy-3-methylpentanoate = (S)-3-methyl-2-oxopentanoate + H2O [RHEA:27694]
Step 3 of 4: dihydroxy-acid dehydratase (EC 4.2.1.9). Genes: ilvD (TPAS_1004, A0A1W1IE82)
  (2R,3R)-2,3-dihydroxy-3-methylpentanoate = (S)-3-methyl-2-oxopentanoate + H2O [RHEA:27694]
  (2R)-2,3-dihydroxy-3-methylbutanoate = 3-methyl-2-oxobutanoate + H2O [RHEA:24809]
Step 4 of 4: branched-chain-amino-acid transaminase (EC 2.6.1.42). Genes: TPAS_1487 (A0A1W1IFL5)
  L-isoleucine + 2-oxoglutarate = (S)-3-methyl-2-oxopentanoate + L-glutamate [RHEA:24801]
  L-leucine + 2-oxoglutarate = 4-methyl-2-oxopentanoate + L-glutamate [RHEA:18321]
  L-valine + 2-oxoglutarate = 3-methyl-2-oxobutanoate + L-glutamate [RHEA:24813]

Pathway: L-isoleucine biosynthesis (amino-acid biosynthesis) in Trichococcus pasteurii.
